Organism: Malikia granosa. Proteins placed by automatic annotation (unreviewed entries).

Sub-pathway: CDP-diacylglycerol from sn-glycerol 3-phosphate
Step 3 of 3: phosphatidate cytidylyltransferase (EC 2.7.7.41). Genes: C6P64_13950 (A0A2S9K1W2)
  a 1,2-diacyl-sn-glycero-3-phosphate + CTP + H(+) = a CDP-1,2-diacyl-sn-glycerol + diphosphate [RHEA:16229]

Pathway: CDP-diacylglycerol biosynthesis (phospholipid metabolism) in Malikia granosa.
